A KEGG organism pathway
Organism: Micrococcus luteus (Prokaryotes > Bacteria > Actinomycetota > Micrococcus)
Genes are placed on KEGG's reference pathway by orthology. The organism may not use every step.

Genes:
* Mlut_08790: D-alanine--D-alanine ligase [K01921; EC 6.3.2.4]
* Mlut_16720: alanine racemase [K01775; EC 5.1.1.1]
* Mlut_13640: UDP-N-acetylmuramoyl-tripeptide--D-alanyl-D-alanine ligase [K01929; EC 6.3.2.10]
* Mlut_13630: Phospho-N-acetylmuramoyl-pentapeptide-transferase [K01000; EC 2.7.8.13]
* Mlut_13600: UDP-N-acetylglucosamine--N-acetylmuramyl-(pentapeptide) pyrophosphoryl-undecaprenol N-acetylglucosamine transferase [K02563; EC 2.4.1.227]
* Mlut_16800: D-alanyl-D-alanine carboxypeptidase [K07260; EC 3.4.17.14]

Name of this pathway: Vancomycin resistance - Micrococcus luteus
KEGG pathway mlu01502
Class: Human Diseases > Drug resistance: antimicrobial
